Pathway: Pantothenate and CoA biosynthesis - Ectopseudomonas chengduensis
KEGG pathway pche00770
Organism: Ectopseudomonas chengduensis (Prokaryotes > Bacteria > other Gammaproteobacteria > Ectopseudomonas)
Derived from the reference map by orthology, which does not show that the pathway is active here.
Class: Metabolism > Metabolism of cofactors and vitamins

[Coenzyme A biosynthesis, pantothenate => CoA (module M00120, complete in this genome)]
Step 1: Pantothenate => D-4'-Phosphopantothenate. ATP + Pantothenate <=> ADP + D-4'-Phosphopantothenate (R03018, EC 2.7.1.33). Catalysed by type III pantothenate kinase: QYM18_04475.
Step 2: D-4'-Phosphopantothenate => (R)-4'-Phosphopantothenoyl-L-cysteine. CTP + D-4'-Phosphopantothenate + L-Cysteine <=> CMP + Diphosphate + (R)-4'-Phosphopantothenoyl-L-cysteine (R04231, EC 6.3.2.5). Catalysed by phosphopantothenoylcysteine decarboxylase / phosphopantothenate---cysteine ligase: coaBC (QYM18_06550).
Step 3: (R)-4'-Phosphopantothenoyl-L-cysteine => Pantetheine 4'-phosphate. (R)-4'-Phosphopantothenoyl-L-cysteine <=> Pantetheine 4'-phosphate + CO2 (R03269, EC 4.1.1.36). Catalysed by phosphopantothenoylcysteine decarboxylase / phosphopantothenate---cysteine ligase: coaBC.
Step 4: Pantetheine 4'-phosphate <=> Dephospho-CoA. ATP + Pantetheine 4'-phosphate <=> Diphosphate + Dephospho-CoA (R03035, EC 2.7.7.3). Catalysed by pantetheine-phosphate adenylyltransferase: coaD (QYM18_05520).
Step 5: Dephospho-CoA => CoA. ATP + Dephospho-CoA <=> ADP + CoA (R00130, EC 2.7.1.24). Catalysed by dephospho-CoA kinase: coaE (QYM18_11655).

[Pantothenate biosynthesis, valine/L-aspartate => pantothenate (module M00119, partly present)]
Step 1: L-Valine <=> 3-Methyl-2-oxobutanoic acid. L-Valine + 2-Oxoglutarate <=> 3-Methyl-2-oxobutanoic acid + L-Glutamate (R01214, EC 2.6.1.42). Catalysed by branched-chain amino acid aminotransferase: QYM18_10530.
Step 2: 3-Methyl-2-oxobutanoic acid => 2-Dehydropantoate. 5,10-Methylenetetrahydrofolate + 3-Methyl-2-oxobutanoic acid + H2O <=> Tetrahydrofolate + 2-Dehydropantoate (R01226, EC 2.1.2.11). Catalysed by 3-methyl-2-oxobutanoate hydroxymethyltransferase: panB (QYM18_02490).
Step 3: 2-Dehydropantoate <=> (R)-Pantoate. (R)-Pantoate + NADP+ <=> 2-Dehydropantoate + NADPH + H+ (R02472, EC 1.1.1.169). Catalysed by 2-dehydropantoate 2-reductase: QYM18_12525, QYM18_20705.
Step 4: New starting compound: L-Aspartate => beta-Alanine. Reaction R00489. No gene is listed for this step.
Step 5: (R)-Pantoate + beta-Alanine => Pantothenate. ATP + (R)-Pantoate + beta-Alanine <=> AMP + Diphosphate + Pantothenate (R02473, EC 6.3.2.1). Catalysed by pantoate--beta-alanine ligase: panC (QYM18_02495).

[Further reactions]
Pantetheine 4'-phosphate <=> Dephospho-CoA. Dephospho-CoA + H2O <=> Pantetheine 4'-phosphate + AMP (R03036, EC 3.6.1.9). Catalysed by nucleoside triphosphate diphosphatase: mazG (QYM18_16650).
Acyl-carrier protein => Pantetheine 4'-phosphate + Apo-[acyl-carrier protein]. Acyl-carrier protein + H2O <=> Pantetheine 4'-phosphate + Apo-[acyl-carrier protein] (R01623, EC 3.1.4.14). Catalysed by acyl carrier protein phosphodiesterase: QYM18_13330.
Pyruvate => (S)-2-Acetolactate. (S)-2-Acetolactate + CO2 <=> 2 Pyruvate (R00226, EC 2.2.1.6). Catalysed by acetolactate synthase I/II/III large subunit: QYM18_16990, QYM18_02365; acetolactate synthase I/III small subunit: ilvN (QYM18_02360).
(S)-2-Acetolactate => (R)-2,3-Dihydroxy-3-methylbutanoate. (R)-2,3-Dihydroxy-3-methylbutanoate + NADP+ <=> (S)-2-Acetolactate + NADPH + H+ (R04439, EC 1.1.1.86). Catalysed by ketol-acid reductoisomerase: ilvC (QYM18_02350).
(R)-2,3-Dihydroxy-3-methylbutanoate => 3-Methyl-2-oxobutanoic acid. (R)-2,3-Dihydroxy-3-methylbutanoate <=> 3-Methyl-2-oxobutanoic acid + H2O (R04441, EC 4.2.1.9). Catalysed by dihydroxy-acid dehydratase: ilvD (QYM18_05660).
Pantetheine => Pantetheine 4'-phosphate. ATP + Pantetheine <=> ADP + Pantetheine 4'-phosphate (R02971, EC 2.7.1.33). Catalysed by type III pantothenate kinase: QYM18_04475.
N-((R)-Pantothenoyl)-L-cysteine => (R)-4'-Phosphopantothenoyl-L-cysteine. ATP + N-((R)-Pantothenoyl)-L-cysteine <=> ADP + (R)-4'-Phosphopantothenoyl-L-cysteine (R04391, EC 2.7.1.33). Catalysed by type III pantothenate kinase: QYM18_04475.

[Modules complete in this genome]
Valine/isoleucine biosynthesis, pyruvate => valine / 2-oxobutanoate => isoleucine (M00019)
Coenzyme A biosynthesis, pantothenate => CoA (M00120)
